L-methionine biosynthesis via salvage pathway in Borrelia recurrentis A1

Class: Amino-acid biosynthesis. Proteins placed by automatic annotation (unreviewed entries).

Other members. Genes: pfs-1 (BRE_374, B5RRI4)
